MapMan bin: Protein homeostasis > ubiquitin-proteasome system > ubiquitin-fold protein deconjugation > UBQ deconjugation > OTU deubiquitinase activities > deubiquitinase *(OTU2)
Species: Solanum tuberosum
Database: MapMan bin assignment (Mercator4 v7, UniTato)
Identifier: 19.2.3.1.2.2
Parent bin: Protein homeostasis > ubiquitin-proteasome system > ubiquitin-fold protein deconjugation > UBQ deconjugation > OTU deubiquitinase activities

Genes assigned to this bin (1):
- Soltu.DM.07G026250
